One subsystem of EMBL GEMs Loktanella sediminum DSM 28715, a genome-scale metabolic model of Loktanella sediminum DSM 28715: 14 reactions and 10 genes.
The model file names no subsystems; reactions are grouped by the subsystem or pathway that their identifiers have in BiGG, VMH, KEGG or MetaCyc, so a group may be only a fragment of its pathway.

1. Glycolaldehyde dehydrogenase, EC 1.2.1.21
   Glycolaldehyde + H2O + Nicotinamide adenine dinucleotide => Glycolate + 2 H+ + Nicotinamide adenine dinucleotide - reduced  (cytosol)
   Genes: WP_072899411.1

2. 2-amino-4-hydroxy-6-hydroxymethyldihydropteridine diphosphokinase
   ATP + 2 Amino 4 hydroxy 6 hydroxymethyl 7 8 dihydropteridine => AMP + H+ + 2 Amino 4 hydroxy 6 hydroxymethyl 7 8 dihydropteridine diphosphate  (cytosol)
   Genes: WP_072901787.1

3. Dihydropteroate synthase, EC 2.5.1.15
   4-Aminobenzoate + 2 Amino 4 hydroxy 6 hydroxymethyl 7 8 dihydropteridine diphosphate => Dihydropteroate + Diphosphate  (cytosol)
   Genes: WP_072899823.1

4. Methylenetetrahydrofolate dehydrogenase (NADP), EC 1.5.1.5
   5,10-Methylenetetrahydrofolate + Nicotinamide adenine dinucleotide phosphate <=> 5,10-Methenyltetrahydrofolate + Nicotinamide adenine dinucleotide phosphate - reduced  (cytosol)
   Genes: WP_072900032.1

5. Methenyltetrahydrofolate cyclohydrolase, EC 3.5.4.9
   H2O + 5,10-Methenyltetrahydrofolate <=> 10-Formyltetrahydrofolate + H+  (cytosol)
   Genes: WP_072900032.1 or WP_072900452.1

6. Tetrahydrofolate aminomethyltransferase, EC 2.1.2.10
   H2O + 5,10-Methenyltetrahydrofolate => 5-Formyltetrahydrofolate + H+  (cytosol)
   Genes: WP_072902422.1

7. Aminomethyltransferase, EC 2.1.2.10
   5-Formyltetrahydrofolate + H+ => H2O + 5,10-Methenyltetrahydrofolate  (cytosol)
   Genes: WP_072899944.1 or WP_072901748.1

8. 5 formethyltetrahydrofolate cyclo ligase, EC 6.3.3.2
   5-Formyltetrahydrofolate + ATP => ADP + 5,10-Methenyltetrahydrofolate + Phosphate  (cytosol)
   Genes: WP_072899944.1

9. 5-Formyltetrahydrofolate, EC 2.1.2.5
   5-Formyltetrahydrofolate + L-Glutamate + H+ => 5,6,7,8-Tetrahydrofolate + N-Formyl-L-glutamate  (cytosol)

10. Formate-tetrahydrofolate ligase, EC 6.3.4.3
   ATP + Formate + 5,6,7,8-Tetrahydrofolate => 10-Formyltetrahydrofolate + ADP + Phosphate  (cytosol)
   Genes: WP_072900452.1

11. 5,10-methylenetetrahydrofolate reductase (NADH), EC 1.5.1.20
   2 H+ + 5,10-Methylenetetrahydrofolate + Nicotinamide adenine dinucleotide - reduced => 5-Methyltetrahydrofolate + Nicotinamide adenine dinucleotide  (cytosol)
   Genes: WP_072900318.1

12. 5,10-methylenetetrahydrofolate reductase (NADH), EC 1.5.1.20
   H+ + 5,10-Methylenetetrahydrofolate + Nicotinamide adenine dinucleotide - reduced => 5-Methyltetrahydrofolate + Nicotinamide adenine dinucleotide  (cytosol)
   Genes: WP_072900318.1

13. Dihydrofolate reductase
   7,8-Dihydrofolate + Nicotinamide adenine dinucleotide phosphate <=> Nicotinamide adenine dinucleotide phosphate - reduced + Folate  (cytosol)
   Genes: WP_072898384.1

14. Folate reductase, EC 1.5.1.3
   Nicotinamide adenine dinucleotide phosphate - reduced + Folate => 7,8-Dihydrofolate + Nicotinamide adenine dinucleotide phosphate  (cytosol)
   Genes: WP_072898384.1

Genes: WP_072898384.1, WP_072899823.1, WP_072899944.1, WP_072901748.1, WP_072900452.1, WP_072899411.1, WP_072901787.1, WP_072900032.1, WP_072900318.1, WP_072902422.1

Subsystem: Folate Metabolism